Organism: Phototrophicus methaneseepsis ZRK33, genome GCF_015500095.1 (Chloroflexota); 1 of 2 orthologous groups of one pathway present.

- AsnB, Asparagine synthetase B (glutamine-hydrolyzing) (COG0367; EC 6.3.5.4): G4Y79_RS04205 (WP_195171659.1, 629 aa), G4Y79_RS23535 (WP_195170694.1, 508 aa)
Not found in this genome: AsnA (COG2502)

Pathway or system: Asparagine biosynthesis.
